Organism: Chryseobacterium pennae. Proteins placed by automatic annotation (unreviewed entries).

Sub-pathway: sn-glycerol 3-phosphate from glycerol
Step 1 of 1: glycerol kinase (EC 2.7.1.30). Genes: glpK (DRF65_24770, A0A3D9C2B7)
  glycerol + ATP = sn-glycerol 3-phosphate + ADP + H(+) [RHEA:21644]

Pathway: glycerol degradation via glycerol kinase pathway (polyol metabolism) in Chryseobacterium pennae.
